pentose phosphate pathway (oxidative branch) I in Penicillium solitum
Subsystem of Psolitum (Penicillium-GEMs), a genome-scale metabolic model of Penicillium solitum. It holds 3 reactions and 3 genes.
The model file names no subsystems; reactions are grouped by the subsystem or pathway that their identifiers have in BiGG, VMH, KEGG or MetaCyc, so a group may be only a fragment of its pathway.

1. no name GLU6PDEHYDROG-ENZRXN
   D-glucopyranose 6-phosphate + NADP+ → NADPH + 6-phospho D-glucono-1,5-lactone + H+  (CCO-CYTOSOL)
   Genes: PENSP10T00000000174

2. no name 6PGLUCONOLACT-ENZRXN
   H2O + 6-phospho D-glucono-1,5-lactone → D-gluconate 6-phosphate + H+  (CCO-CYTOSOL)
   Genes: PENSP10T00000008105

3. no name 6PGLUCONDEHYDROG-ENZRXN
   NADP+ + D-gluconate 6-phosphate → CO2 + NADPH + D-ribulose 5-phosphate  (CCO-CYTOSOL)
   Genes: PENSP10T00000007840